Organism: Lolium perenne
Source: MapMan bin assignment (PLAZA 5.0)

Genes assigned to this bin (7):
V3.Lp_chr2_0G7078 V3.Lp_chr3_0G24942 V3.Lp_chr2_0G7132 V3.Lp_chr2_0G7086 V3.Lp_chr7_0.1G6818 V3.Lp_chr6_0G10156 V3.Lp_chr2_0G7092

MapMan bin: Cell wall organisation > hemicellulose > mixed-linked glucan > D-glucan synthase (CSLF)
Identifier: 21.2.4.1
Parent bin: Cell wall organisation > hemicellulose > mixed-linked glucan
